Organism: Acidiluteibacter ferrifornacis. Proteins placed by automatic annotation (unreviewed entries).

Sub-pathway: (S)-dihydroorotate from bicarbonate
Step 1 of 3: carbamoyl-phosphate synthase (glutamine-hydrolyzing) (EC 6.3.5.5); glutaminase (EC 3.5.1.2). Genes: carA (GQN54_06795, A0A6N9NKT6)
  hydrogencarbonate + L-glutamine + 2 ATP + H2O = carbamoyl phosphate + L-glutamate + 2 ADP + phosphate + 2 H(+) [RHEA:18633]
  L-glutamine + H2O = L-glutamate + NH4(+) [RHEA:15889]
Step 2 of 3: aspartate carbamoyltransferase (EC 2.1.3.2). Genes: pyrB (GQN54_12990, A0A6N9NK21)
  carbamoyl phosphate + L-aspartate = N-carbamoyl-L-aspartate + phosphate + H(+) [RHEA:20013]

Sub-pathway: orotate from (S)-dihydroorotate (quinone route)
Step 1 of 1: dihydroorotate dehydrogenase (quinone) (EC 1.3.5.2). Genes: pyrD (GQN54_05945, A0A6N9NKC5)
  (S)-dihydroorotate + a quinone = orotate + a quinol [RHEA:30187]

Sub-pathway: UMP from orotate
Step 1 of 2: orotate phosphoribosyltransferase (EC 2.4.2.10). Genes: pyrE (GQN54_07820, A0A6N9NJC3)
  orotidine 5'-phosphate + diphosphate = orotate + 5-phospho-alpha-D-ribose 1-diphosphate [RHEA:10380]
Step 2 of 2: orotidine-5'-phosphate decarboxylase (EC 4.1.1.23). Genes: pyrF (GQN54_10720, A0A6N9NM99)
  orotidine 5'-phosphate + H(+) = UMP + CO2 [RHEA:11596]

Pathway: UMP biosynthesis via de novo pathway (pyrimidine metabolism) in Acidiluteibacter ferrifornacis.
